Glycolysis in Nematocida parisii ERTm3

Class: Carbohydrate degradation. Proteins placed by automatic annotation (unreviewed entries).

Sub-pathway: D-glyceraldehyde 3-phosphate and glycerone phosphate from D-glucose
Step 1 of 4: hexokinase (EC 2.7.1.1). Genes: NEQG_01937 (I3EF68)
  a D-hexose + ATP = a D-hexose 6-phosphate + ADP + H(+) [RHEA:22740]
  D-fructose + ATP = D-fructose 6-phosphate + ADP + H(+) [RHEA:16125]
Step 2 of 4: glucose-6-phosphate isomerase (EC 5.3.1.9). Genes: pgi (NEQG_01355, I3EHG8)
  alpha-D-glucose 6-phosphate = beta-D-fructose 6-phosphate [RHEA:11816]
Step 3 of 4: 6-phosphofructokinase (EC 2.7.1.11). Genes: NEQG_01454 (I3EFL3)
  beta-D-fructose 6-phosphate + ATP = beta-D-fructose 1,6-bisphosphate + ADP + H(+) [RHEA:16109]

Sub-pathway: D-glyceraldehyde 3-phosphate from glycerone phosphate
Step 1 of 1: triose-phosphate isomerase (EC 5.3.1.1). Genes: NEQG_00893 (I3EIM7)
  D-glyceraldehyde 3-phosphate = dihydroxyacetone phosphate [RHEA:18585]

Sub-pathway: pyruvate from D-glyceraldehyde 3-phosphate
Step 1 of 5: glyceraldehyde-3-phosphate dehydrogenase (phosphorylating) (EC 1.2.1.12); glyceraldehyde-3-phosphate dehydrogenase (NAD(P)(+)) (phosphorylating) (EC 1.2.1.59). Genes: NEQG_02598 (I3EDG6)
  D-glyceraldehyde 3-phosphate + phosphate + NAD(+) = (2R)-3-phospho-glyceroyl phosphate + NADH + H(+) [RHEA:10300]
Step 5 of 5: pyruvate kinase (EC 2.7.1.40). Genes: NEQG_00880 (I3EIL4)
  pyruvate + ATP = phosphoenolpyruvate + ADP + H(+) [RHEA:18157]

Not placed at a step:
Other members. Genes: NEQG_02449 (I3EDM9), NEQG_00056 (I3EJ89)
